Organism: Marilutibacter maris. Proteins placed by automatic annotation (unreviewed entries).

Sub-pathway: L-tryptophan from chorismate
Step 1 of 5: anthranilate synthase (EC 4.1.3.27). Genes: trpE (C9I47_0654, A0A2U9T199)
  chorismate + L-glutamine = anthranilate + pyruvate + L-glutamate + H(+) [RHEA:21732]
Step 2 of 5: anthranilate phosphoribosyltransferase (EC 2.4.2.18). Genes: trpD (C9I47_0666, A0A2U9T7B0)
  N-(5-phospho-beta-D-ribosyl)anthranilate + diphosphate = 5-phospho-alpha-D-ribose 1-diphosphate + anthranilate [RHEA:11768]
Step 3 of 5: phosphoribosylanthranilate isomerase (EC 5.3.1.24). Genes: trpF (C9I47_1338, A0A2U9T673)
  N-(5-phospho-beta-D-ribosyl)anthranilate = 1-(2-carboxyphenylamino)-1-deoxy-D-ribulose 5-phosphate [RHEA:21540]
Step 4 of 5: indole-3-glycerol-phosphate synthase (EC 4.1.1.48). Genes: trpC (C9I47_0668, A0A2U9TDU5)
  1-(2-carboxyphenylamino)-1-deoxy-D-ribulose 5-phosphate + H(+) = (1S,2R)-1-C-(indol-3-yl)glycerol 3-phosphate + CO2 + H2O [RHEA:23476]
Step 5 of 5: tryptophan synthase (EC 4.2.1.20). Genes: trpB (C9I47_1339, A0A2U9T3G8), trpA (C9I47_1340, A0A2U9T7W9)
  (1S,2R)-1-C-(indol-3-yl)glycerol 3-phosphate + L-serine = D-glyceraldehyde 3-phosphate + L-tryptophan + H2O [RHEA:10532]

Pathway: L-tryptophan biosynthesis (amino-acid biosynthesis) in Marilutibacter maris.
